Organism: Pararhodospirillum oryzae. Proteins placed by automatic annotation (unreviewed entries).

Sub-pathway: dUMP from dCTP (dUTP route)
Step 1 of 2: dCTP deaminase (EC 3.5.4.13). Genes: dcd (ROR02_29570, A0A512HBJ8)
  dCTP + H2O + H(+) = dUTP + NH4(+) [RHEA:22680]
Step 2 of 2: dUTP diphosphatase (EC 3.6.1.23). Genes: dut (ROR02_07200, A0A512H541)
  dUTP + H2O = dUMP + diphosphate + H(+) [RHEA:10248]

Pathway: dUMP biosynthesis (pyrimidine metabolism) in Pararhodospirillum oryzae.
